A KEGG organism pathway
Organism: Myxococcus fulvus (Prokaryotes > Bacteria > Myxococcota > Myxococcus)
Derived from the reference map by orthology, which does not show that the pathway is active here.

Reaction sequence 1:
Step 1: GTP => Formamidopyrimidine nucleoside triphosphate. GTP + H2O <=> Formamidopyrimidine nucleoside triphosphate (R00428, EC 3.5.4.16). Catalysed by GTP cyclohydrolase IA: MFUL124B02_18495.
Step 2: Formamidopyrimidine nucleoside triphosphate => 2,5-Diaminopyrimidine nucleoside triphosphate. Formamidopyrimidine nucleoside triphosphate + H2O <=> 2,5-Diaminopyrimidine nucleoside triphosphate + Formate (R05046, EC 3.5.4.16). Catalysed by GTP cyclohydrolase IA: MFUL124B02_18495.
Step 3: 2,5-Diaminopyrimidine nucleoside triphosphate <=> 2,5-Diamino-6-(5'-triphosphoryl-3',4'-trihydroxy-2'-oxopentyl)-amino-4-oxopyrimidine (R05048, EC 3.5.4.16). Catalysed by GTP cyclohydrolase IA: MFUL124B02_18495.
Step 4: 2,5-Diamino-6-(5'-triphosphoryl-3',4'-trihydroxy-2'-oxopentyl)-amino-4-oxopyrimidine => 7,8-Dihydroneopterin 3'-triphosphate. 7,8-Dihydroneopterin 3'-triphosphate + H2O <=> 2,5-Diamino-6-(5'-triphosphoryl-3',4'-trihydroxy-2'-oxopentyl)-amino-4-oxopyrimidine (R04639, EC 3.5.4.16). Catalysed by GTP cyclohydrolase IA: MFUL124B02_18495.
Step 5: 7,8-Dihydroneopterin 3'-triphosphate => 6-Carboxy-5,6,7,8-tetrahydropterin. 7,8-Dihydroneopterin 3'-triphosphate + H2O <=> 6-Carboxy-5,6,7,8-tetrahydropterin + Acetaldehyde + Triphosphate (R09959, EC 4.1.2.50). Catalysed by 6-pyruvoyltetrahydropterin/6-carboxytetrahydropterin synthase: MFUL124B02_30155.
Step 6: 6-Carboxy-5,6,7,8-tetrahydropterin => 7-Carboxy-7-carbaguanine. 6-Carboxy-5,6,7,8-tetrahydropterin <=> 7-Carboxy-7-carbaguanine + Ammonia (R10002, EC 4.3.99.3). Catalysed by 7-carboxy-7-deazaguanine synthase: MFUL124B02_02845.
Step 7: 7-Carboxy-7-carbaguanine => 7-Cyano-7-carbaguanine. 2 ATP + Ammonia + 7-Carboxy-7-carbaguanine <=> 2 AMP + 2 Diphosphate + 7-Cyano-7-carbaguanine (R09978, EC 6.3.4.20). Catalysed by 7-cyano-7-deazaguanine synthase: MFUL124B02_37090.
Step 8: 7-Cyano-7-carbaguanine => 7-Aminomethyl-7-carbaguanine. 7-Aminomethyl-7-carbaguanine + 2 NADP+ <=> 7-Cyano-7-carbaguanine + 2 NADPH + 2 H+ (R07605, EC 1.7.1.13). Catalysed by 7-cyano-7-deazaguanine reductase: MFUL124B02_36605.

Reaction sequence 2:
Step 1: GTP => (8S)-3',8-Cyclo-7,8-dihydroguanosine 5'-triphosphate. GTP + S-Adenosyl-L-methionine + Reduced acceptor <=> (8S)-3',8-Cyclo-7,8-dihydroguanosine 5'-triphosphate + 5'-Deoxyadenosine + L-Methionine + Acceptor (R09394, EC 4.1.99.22). Catalysed by GTP 3',8-cyclase: MFUL124B02_26065, MFUL124B02_01755.
Step 2: (8S)-3',8-Cyclo-7,8-dihydroguanosine 5'-triphosphate => Precursor Z. (8S)-3',8-Cyclo-7,8-dihydroguanosine 5'-triphosphate + H2O <=> Precursor Z + Diphosphate (R11372, EC 4.6.1.17). Catalysed by cyclic pyranopterin monophosphate synthase: moaC (MFUL124B02_12130).
Step 3: Precursor Z => Molybdopterin. Precursor Z + 2 Thiocarboxy-[sulfur-carrier protein] <=> Molybdopterin + 2 Sulfur-carrier protein (R09395, EC 2.8.1.12). Catalysed by MoaE-MoaD fusion protein: MFUL124B02_16175.
Step 4: Molybdopterin => Adenylated molybdopterin. ATP + Molybdopterin <=> Diphosphate + Adenylated molybdopterin (R09726, EC 2.7.7.75). Catalysed by molybdopterin adenylyltransferase: MFUL124B02_17390.
Step 5: Adenylated molybdopterin => Molybdoenzyme molybdenum cofactor. Adenylated molybdopterin + Molybdate <=> Molybdoenzyme molybdenum cofactor + AMP + H2O (R09735, EC 2.10.1.1). Catalysed by molybdopterin molybdotransferase: MFUL124B02_25950, MFUL124B02_42880.

Reaction sequence 3 (genes listed for only part of it):
Step 1: GTP => Formamidopyrimidine nucleoside triphosphate. Reaction R00428 (MFUL124B02_18495), as in step 1 of reaction sequence 1.
Step 2: Formamidopyrimidine nucleoside triphosphate => 2,5-Diaminopyrimidine nucleoside triphosphate. Reaction R05046 (MFUL124B02_18495), as in step 2 of reaction sequence 1.
Step 3: 2,5-Diaminopyrimidine nucleoside triphosphate => 2,5-Diamino-6-(5'-triphosphoryl-3',4'-trihydroxy-2'-oxopentyl)-amino-4-oxopyrimidine. Reaction R05048 (MFUL124B02_18495), as in step 3 of reaction sequence 1.
Step 4: 2,5-Diamino-6-(5'-triphosphoryl-3',4'-trihydroxy-2'-oxopentyl)-amino-4-oxopyrimidine => 7,8-Dihydroneopterin 3'-triphosphate. Reaction R04639 (MFUL124B02_18495), as in step 4 of reaction sequence 1.
Step 5: 7,8-Dihydroneopterin 3'-triphosphate => Dihydroneopterin phosphate. Reaction R04638. No gene is listed for this step.
Step 6: Dihydroneopterin phosphate => 7,8-Dihydroneopterin. Reaction R04621. No gene is listed for this step.
- Alternative to steps 5-6: 7,8-Dihydroneopterin 3'-triphosphate => 7,8-Dihydroneopterin. 7,8-Dihydroneopterin 3'-triphosphate + 3 H2O <=> 7,8-Dihydroneopterin + 3 Orthophosphate (R04620, EC 3.1.3.1). Catalysed by alkaline phosphatase D: MFUL124B02_20140, MFUL124B02_07790.
Step 7: 7,8-Dihydroneopterin => 6-(Hydroxymethyl)-7,8-dihydropterin. Reaction R03504. No gene is listed for this step.
Step 8: 6-(Hydroxymethyl)-7,8-dihydropterin => 6-Hydroxymethyl-7,8-dihydropterin diphosphate. ATP + 6-(Hydroxymethyl)-7,8-dihydropterin <=> AMP + 6-Hydroxymethyl-7,8-dihydropterin diphosphate (R03503, EC 2.7.6.3). Catalysed by 2-amino-4-hydroxy-6-hydroxymethyldihydropteridine diphosphokinase: MFUL124B02_34485.
Step 9: From the product of step 7: 6-(Hydroxymethyl)-7,8-dihydropterin => Dihydropteroate. 6-(Hydroxymethyl)-7,8-dihydropterin + 4-Aminobenzoate <=> Dihydropteroate + H2O (R03066, EC 2.5.1.15). Catalysed by dihydropteroate synthase: MFUL124B02_26605.
Step 10: From the product of step 8: 6-Hydroxymethyl-7,8-dihydropterin diphosphate => Dihydropteroate. 6-Hydroxymethyl-7,8-dihydropterin diphosphate + 4-Aminobenzoate <=> Diphosphate + Dihydropteroate (R03067, EC 2.5.1.15). Catalysed by dihydropteroate synthase: MFUL124B02_26605.
Step 11: Dihydropteroate => Dihydrofolate. Reaction R02237. No gene is listed for this step.
Step 12: Dihydrofolate <=> Tetrahydrofolate. Tetrahydrofolate + NAD+ <=> Dihydrofolate + NADH + H+ (R00936, EC 1.5.1.3). Catalysed by dihydrofolate reductase: MFUL124B02_34570. Alternatively: Tetrahydrofolate + NADP+ <=> Dihydrofolate + NADPH + H+ (R00939, EC 1.5.1.3). Catalysed by dihydrofolate reductase: MFUL124B02_34570.

Further reactions:
- GTP => 2,5-Diamino-6-(5-phospho-D-ribosylamino)pyrimidin-4(3H)-one. GTP + 4 H2O <=> Formate + 2,5-Diamino-6-(5-phospho-D-ribosylamino)pyrimidin-4(3H)-one + 2 Orthophosphate (R00425, EC 3.5.4.25). Catalysed by GTP cyclohydrolase II: MFUL124B02_25960; 3,4-dihydroxy 2-butanone 4-phosphate synthase / GTP cyclohydrolase II: MFUL124B02_24365.
- 7,8-Dihydroneopterin 3'-triphosphate => 6-Pyruvoyltetrahydropterin. 7,8-Dihydroneopterin 3'-triphosphate <=> 6-Pyruvoyltetrahydropterin + Triphosphate (R04286, EC 4.2.3.12). Catalysed by 6-pyruvoyltetrahydropterin/6-carboxytetrahydropterin synthase: MFUL124B02_30155.
- Dihydrofolate <=> Folate. Dihydrofolate + NAD+ <=> Folate + NADH + H+ (R02235, EC 1.5.1.3). Catalysed by dihydrofolate reductase: MFUL124B02_34570.
- Folate => Tetrahydrofolate. Tetrahydrofolate + 2 NAD+ <=> Folate + 2 NADH + 2 H+ (R00937, EC 1.5.1.3). Catalysed by dihydrofolate reductase: MFUL124B02_34570.
- Folate => Tetrahydrofolate. Tetrahydrofolate + 2 NADP+ <=> Folate + 2 NADPH + 2 H+ (R00940, EC 1.5.1.3). Catalysed by dihydrofolate reductase: MFUL124B02_34570.
- Dihydrofolate <=> Folate. Dihydrofolate + NADP+ <=> Folate + NADPH + H+ (R02236, EC 1.5.1.3). Catalysed by dihydrofolate reductase: MFUL124B02_34570.
- Tetrahydrobiopterin => 4a-Hydroxytetrahydrobiopterin. L-Phenylalanine + Tetrahydrobiopterin + Oxygen <=> L-Tyrosine + 4a-Hydroxytetrahydrobiopterin (R07211, EC 1.14.16.1). Catalysed by phenylalanine-4-hydroxylase: MFUL124B02_30640.
- 4a-Hydroxytetrahydrobiopterin => Dihydrobiopterin. 4a-Hydroxytetrahydrobiopterin <=> Dihydrobiopterin + H2O (R04734, EC 4.2.1.96). Catalysed by 4a-hydroxytetrahydrobiopterin dehydratase: MFUL124B02_39150.
- 7,8-Dihydrobiopterin => Tetrahydrobiopterin. Tetrahydrobiopterin + NADP+ <=> 7,8-Dihydrobiopterin + NADPH + H+ (R11765, EC 1.5.1.3, 1.5.1.33). Catalysed by dihydrofolate reductase: MFUL124B02_34570; pteridine reductase: MFUL124B02_39665.
- Molybdoenzyme molybdenum cofactor => Guanylyl molybdenum cofactor. Molybdoenzyme molybdenum cofactor + GTP <=> Guanylyl molybdenum cofactor + Diphosphate (R11581, EC 2.7.7.77). Catalysed by molybdenum cofactor guanylyltransferase: MFUL124B02_42875.
- Molybdoenzyme molybdenum cofactor => Cytidylyl molybdenum cofactor. Molybdoenzyme molybdenum cofactor + CTP <=> Cytidylyl molybdenum cofactor + Diphosphate (R11582, EC 2.7.7.76). Catalysed by molybdenum cofactor cytidylyltransferase: MFUL124B02_35330, MFUL124B02_40600.
- Molybdoenzyme molybdenum cofactor => Thio-molybdenum cofactor. Molybdoenzyme molybdenum cofactor + L-Cysteine + Reduced acceptor + H+ <=> Thio-molybdenum cofactor + L-Alanine + H2O + Acceptor (R11583, EC 2.8.1.9). Catalysed by molybdenum cofactor sulfurtransferase: MFUL124B02_13225.
- 4-Amino-4-deoxychorismate => 4-Aminobenzoate. 4-Amino-4-deoxychorismate <=> 4-Aminobenzoate + Pyruvate (R05553, EC 4.1.3.38). Catalysed by 4-amino-4-deoxychorismate lyase: MFUL124B02_09635.
- Biopterin => Tetrahydrobiopterin. Tetrahydrobiopterin + 2 NADP+ <=> Biopterin + 2 NADPH + 2 H+ (R01812, EC 1.5.1.33). Catalysed by pteridine reductase: MFUL124B02_39665.
- Biopterin => 7,8-Dihydrobiopterin. 7,8-Dihydrobiopterin + NADP+ <=> Biopterin + NADPH + H+ (R12644, EC 1.5.1.33). Catalysed by pteridine reductase: MFUL124B02_39665.
- Chorismate => 4-Amino-4-deoxychorismate. Chorismate + 2 L-Glutamine + H2O <=> 4-Amino-4-deoxychorismate + 2 L-Glutamate + Ammonia (R12939, EC 2.6.1.123). Catalysed by 4-amino-4-deoxychorismate synthase (2-amino-4-deoxychorismate-forming) component I: MFUL124B02_09650.

This pathway is Folate biosynthesis - Myxococcus fulvus.
KEGG pathway mfb00790
Class: Metabolism > Metabolism of cofactors and vitamins

Modules complete in this genome:
- Molybdenum cofactor biosynthesis, GTP => molybdenum cofactor (M00880)
- PreQ1 biosynthesis, GTP => 7-Aminomethyl-7-deazaguanine (M00988)
